EMBL GEMs Arthrobacter alpinus R3 8: Glycine and Serine Metabolism
Organism: Arthrobacter alpinus R3 8
12 reactions and 17 genes.
The model file names no subsystems; reactions are grouped by the subsystem or pathway that their identifiers have in BiGG, VMH, KEGG or MetaCyc, so a group may be only a fragment of its pathway.

1. D-serine dehydrogenase
   NADP+ + D-Serine <-> 2-Aminomalonate semialdehyde + H+ + NADPH  (cytosol)
   Genes: WP_062006783.1

2. L-serine dehydrogenase, EC 1.1.1.276
   NADP+ + L-Serine <-> 2-Aminomalonate semialdehyde + H+ + NADPH  (cytosol)
   Genes: WP_062006783.1

3. Glycerate kinase, EC 2.7.1.31
   ATP + (R)-Glycerate -> D-Glycerate 2-phosphate + ADP + H+  (cytosol)
   Genes: WP_062008347.1

4. Phosphoglycerate dehydrogenase, EC 1.1.1.95
   3-Phospho-D-glycerate + NAD+ -> 3-Phosphohydroxypyruvate + H+ + NADH  (cytosol)
   Genes: WP_062007047.1

5. Phosphoserine transaminase, EC 2.6.1.52
   3-Phosphohydroxypyruvate + L-Glutamate -> 2-Oxoglutarate + O-Phospho-L-serine  (cytosol)
   Genes: WP_062005096.1

6. Phosphoserine phosphatase (L-serine), EC 3.1.3.3
   H2O + O-Phospho-L-serine -> Phosphate + L-Serine  (cytosol)
   Genes: WP_062006574.1 or WP_062007749.1

7. Glycine hydroxymethyltransferase, reversible, EC 2.1.2.1
   L-Serine + 5,6,7,8-Tetrahydrofolate <-> Glycine + H2O + 5,10-Methylenetetrahydrofolate  (cytosol)
   Genes: WP_062005328.1 or WP_062007470.1

8. Glycine C-acetyltransferase, EC 2.3.1.37
   Acetyl-CoA + Glycine <-> L-2-Amino-3-oxobutanoate + CoA  (cytosol)
   Genes: WP_062005672.1

9. L-serine deaminase, EC 4.3.1.19
   L-Serine -> Ammonium + Pyruvate  (cytosol)
   Genes: WP_062005180.1 or WP_062005395.1 or WP_062007469.1

10. Sarcosine oxidase, EC 1.5.3.1
   H2O + O2 + Sarcosine -> Formaldehyde + Glycine + Hydrogen peroxide  (cytosol)
   Genes: WP_062005172.1 and WP_062005174.1 and WP_062005176.1 and WP_062005178.1

11. D-serine deaminase, EC 4.3.1.18
   D-Serine -> Ammonium + Pyruvate  (cytosol)
   Genes: WP_062007469.1

12. L-threonine dehydrogenase, EC 1.1.1.103
   NAD+ + L-Threonine -> L-2-Amino-3-oxobutanoate + H+ + NADH  (cytosol)
   Genes: WP_062005670.1

Genes: WP_062006783.1, WP_062005328.1, WP_062007470.1, WP_062005672.1, WP_062008347.1, WP_062007047.1, WP_062005096.1, WP_062006574.1, WP_062007749.1, WP_062005172.1, WP_062005174.1, WP_062005176.1, WP_062005178.1, WP_062007469.1, WP_062005180.1, WP_062005395.1, WP_062005670.1